Pathway: Lysine degradation - Corvus brachyrhynchos (American crow)
KEGG pathway cbrc00310
Organism: Corvus brachyrhynchos (American crow) (Eukaryotes > Animals > Birds > Passeriformes)
The steps and any description are KEGG's general ones. This genome's genes are matched to them by orthology.
Class: Metabolism > Amino acid metabolism

Lysine degradation, lysine => saccharopine => acetoacetyl-CoA (module M00032, partly present)
Step 1: L-Lysine => N6-(L-1,3-Dicarboxypropyl)-L-lysine. N6-(L-1,3-Dicarboxypropyl)-L-lysine + NADP+ + H2O <=> L-Lysine + 2-Oxoglutarate + NADPH + H+ (R00716, EC 1.5.1.8). Catalysed by alpha-aminoadipic semialdehyde synthase: AASS (103622077).
Step 2: N6-(L-1,3-Dicarboxypropyl)-L-lysine <=> L-2-Aminoadipate 6-semialdehyde. N6-(L-1,3-Dicarboxypropyl)-L-lysine + NAD+ + H2O <=> L-Glutamate + L-2-Aminoadipate 6-semialdehyde + NADH + H+ (R02313, EC 1.5.1.9). Catalysed by alpha-aminoadipic semialdehyde synthase: AASS.
Step 3: L-2-Aminoadipate 6-semialdehyde => L-2-Aminoadipate. L-2-Aminoadipate 6-semialdehyde + NAD+ + H2O <=> L-2-Aminoadipate + NADH + H+ (R03102, EC 1.2.1.31). Catalysed by aldehyde dehydrogenase family 7 member A1: ALDH7A1 (103611637). Alternatively: L-2-Aminoadipate 6-semialdehyde + NADP+ + H2O <=> L-2-Aminoadipate + NADPH + H+ (R03103, EC 1.2.1.31). Catalysed by aldehyde dehydrogenase family 7 member A1: ALDH7A1.
Step 4: L-2-Aminoadipate <=> 2-Oxoadipate. L-2-Aminoadipate + 2-Oxoglutarate <=> 2-Oxoadipate + L-Glutamate (R01939, EC 2.6.1.39). Catalysed by kynurenine/2-aminoadipate aminotransferase: AADAT (103619993).
Step 5: 2-Oxoadipate + Enzyme N6-(lipoyl)lysine => [Dihydrolipoyllysine-residue succinyltransferase] S-glutaryldihydrolipoyllysine. 2-Oxoadipate + Enzyme N6-(lipoyl)lysine <=> [Dihydrolipoyllysine-residue succinyltransferase] S-glutaryldihydrolipoyllysine + CO2 (R01940, EC 1.2.4.-). Catalysed by 2-oxoadipate dehydrogenase E1 component: DHTKD1 (103619833). Alternatively: 2-Oxoadipate + Thiamin diphosphate <=> 4-Carboxy-1-hydroxybutyryl-ThPP + CO2 (R13166, EC 1.2.4.-). Catalysed by 2-oxoadipate dehydrogenase E1 component: DHTKD1. Then: 4-Carboxy-1-hydroxybutyryl-ThPP + Enzyme N6-(lipoyl)lysine <=> [Dihydrolipoyllysine-residue succinyltransferase] S-glutaryldihydrolipoyllysine + Thiamin diphosphate (R13167, EC 1.2.4.-). Catalysed by 2-oxoadipate dehydrogenase E1 component: DHTKD1.
Step 6: [Dihydrolipoyllysine-residue succinyltransferase] S-glutaryldihydrolipoyllysine => Glutaryl-CoA. Glutaryl-CoA + Enzyme N6-(dihydrolipoyl)lysine <=> CoA + [Dihydrolipoyllysine-residue succinyltransferase] S-glutaryldihydrolipoyllysine (R02571, EC 2.3.1.61). Catalysed by 2-oxoglutarate dehydrogenase E2 component (dihydrolipoamide succinyltransferase): DLST (103620872).
- Alternative to steps 5-6: 2-Oxoadipate => Glutaryl-CoA. 2-Oxoadipate + CoA + NAD+ <=> Glutaryl-CoA + CO2 + NADH + H+ (R01933, EC 1.2.1.-). Catalysed by dihydrolipoyl dehydrogenase: DLD (103623470); 2-oxoglutarate dehydrogenase E2 component (dihydrolipoamide succinyltransferase): DLST; 2-oxoadipate dehydrogenase E1 component: DHTKD1.
Step 7: New starting compound: Enzyme N6-(dihydrolipoyl)lysine => Enzyme N6-(lipoyl)lysine. Enzyme N6-(dihydrolipoyl)lysine + NAD+ <=> Enzyme N6-(lipoyl)lysine + NADH + H+ (R07618, EC 1.8.1.4). Catalysed by dihydrolipoyl dehydrogenase: DLD.
Step 8: From the product of step 6: Glutaryl-CoA => Crotonoyl-CoA. Reaction R02488. No gene is listed for this step.
Step 9: Crotonoyl-CoA => (S)-3-Hydroxybutanoyl-CoA. (S)-3-Hydroxybutanoyl-CoA <=> Crotonoyl-CoA + H2O (R03026, EC 4.2.1.17). Catalysed by enoyl-CoA hydratase: ECHS1 (103615266); enoyl-CoA hydratase / 3-hydroxyacyl-CoA dehydrogenase / 3,2-trans-enoyl-CoA isomerase: EHHADH (103612410); enoyl-CoA hydratase / long-chain 3-hydroxyacyl-CoA dehydrogenase: HADHA (103623553).
Step 10: (S)-3-Hydroxybutanoyl-CoA <=> Acetoacetyl-CoA. (S)-3-Hydroxybutanoyl-CoA + NAD+ <=> Acetoacetyl-CoA + NADH + H+ (R01975, EC 1.1.1.35). Catalysed by 3-hydroxyacyl-CoA dehydrogenase: HADH (103617391); enoyl-CoA hydratase / 3-hydroxyacyl-CoA dehydrogenase / 3,2-trans-enoyl-CoA isomerase: EHHADH.

Further reactions
- Acetoacetyl-CoA => Acetyl-CoA. 2 Acetyl-CoA <=> CoA + Acetoacetyl-CoA (R00238, EC 2.3.1.9). Catalysed by acetyl-CoA C-acetyltransferase: ACAT1 (103612482), ACAT2 (103619442).
- L-Pipecolate => (S)-2,3,4,5-Tetrahydropyridine-2-carboxylate. L-Pipecolate + Oxygen <=> (S)-2,3,4,5-Tetrahydropyridine-2-carboxylate + Hydrogen peroxide (R02204, EC 1.5.3.7). Catalysed by sarcosine oxidase / L-pipecolate oxidase: PIPOX (103616258).
- Protein lysine => Procollagen 5-hydroxy-L-lysine. Protein lysine + 2-Oxoglutarate + Oxygen <=> Procollagen 5-hydroxy-L-lysine + Succinate + CO2 (R03376, EC 1.14.11.4). Catalysed by procollagen-lysine,2-oxoglutarate 5-dioxygenase 1: PLOD1 (103616152); procollagen-lysine,2-oxoglutarate 5-dioxygenase 2: PLOD2 (103624859).
- Procollagen 5-hydroxy-L-lysine => 5-(D-Galactosyloxy)-L-lysine-procollagen. UDP-alpha-D-galactose + Procollagen 5-hydroxy-L-lysine <=> UDP + 5-(D-Galactosyloxy)-L-lysine-procollagen (R03380, EC 2.4.1.50). Catalysed by collagen beta-1,O-galactosyltransferase: COLGALT2 (103617129).
- L-Hydroxylysine => 5-Phosphooxy-L-lysine. GTP + L-Hydroxylysine <=> GDP + 5-Phosphooxy-L-lysine (R03378, EC 2.7.1.81). Catalysed by hydroxylysine kinase: HYKK (103622936).
- 5-Phosphooxy-L-lysine => L-2-Aminoadipate 6-semialdehyde. 5-Phosphooxy-L-lysine + H2O <=> L-2-Aminoadipate 6-semialdehyde + Ammonia + Orthophosphate (R10270, EC 4.2.3.134). Catalysed by 5-phosphonooxy-L-lysine phospho-lyase: PHYKPL (103614661).
- Protein lysine => Protein N6-methyl-L-lysine. Protein lysine + S-Adenosyl-L-methionine <=> Protein N6-methyl-L-lysine + S-Adenosyl-L-homocysteine (R03875, EC 2.1.1.354, 2.1.1.355, 2.1.1.356, 2.1.1.357, 2.1.1.359, 2.1.1.360, 2.1.1.361, 2.1.1.364, 2.1.1.367, 2.1.1.370, 2.1.1.371, 2.1.1.60). Catalysed by [histone H3]-lysine9 N-methyltransferase (ecotropic virus integration site 1 protein): MECOM (103625072); [histone H3]-lysine4 N-trimethyltransferase ASH1L: ASH1L (103611269); [histone H3]-lysine4 N-trimethyltransferase MLL1: KMT2A (103618527); [histone H3]-lysine4 N-trimethyltransferase MLL2: KMT2D (103611912); [histone H3]-lysine4 N-trimethyltransferase MLL3: KMT2C (103623953); [histone H3]-lysine4 N-trimethyltransferase MLL5: KMT2E (103623419); [histone H3]-lysine9 N-trimethyltransferase SUV39H: SUV39H2 (103619827); [histone H3]-lysine9 N-trimethyltransferase EHMT: EHMT1 (103619754); [histone H3]-lysine4 N-trimethyltransferase SETD1: SETD1B (103616030); [histone H3]-lysine36 N-trimethyltransferase: SETD2 (103623957); [histone H3]-lysine36 N-dimethyltransferase NSD2: NSD2 (103625640); [histone H3]-lysine4 N-dimethyltransferase / [histone H3]-lysine27 N-dimethyltransferase: NSD3 (103614646); [histone H3]-lysine4/36 N-trimethyltransferase SMYD: SMYD2 (103612813), SMYD3 (103621428), SMYD1 (103625652); [histone H3]-lysine79 N-trimethyltransferase: DOT1L (103620743); [histone H4]-lysine20 N-methyltransferase SETD8: KMT5A (103616016); [histone H3]-lysine27 N-trimethyltransferase EZH2: EZH2 (103615761); [histone H3]-lysine4 N-methyltransferase: SETD7 (103614500); [histone H3]-lysine9 N-trimethyltransferase PRDM2: PRDM2 (103616135); [histone H3]-lysine36 N-dimethyltransferase SETMAR: 103616300; [histone H3]-lysine36 N-dimethyltransferase NSD1: NSD1 (103611554); [histone H3]-lysine27 N-trimethyltransferase EZH1: EZH1 (103621230); [histone H3]-lysine9 N-trimethyltransferase SETDB2: 103615163; calmodulin-lysine N-methyltransferase: CAMKMT (103622749); [histone H4]-lysine20 N-methyltransferase PRDM6: PRDM6 (103611636); [histone H3]-lysine9 N-methyltransferase: PRDM16 (103622273).
- Protein N6-methyl-L-lysine => Protein N6,N6-dimethyl-L-lysine. S-Adenosyl-L-methionine + Protein N6-methyl-L-lysine <=> S-Adenosyl-L-homocysteine + Protein N6,N6-dimethyl-L-lysine (R04866, EC 2.1.1.354, 2.1.1.355, 2.1.1.356, 2.1.1.357, 2.1.1.359, 2.1.1.360, 2.1.1.362, 2.1.1.370, 2.1.1.371, 2.1.1.60). Catalysed by [histone H3]-lysine4 N-trimethyltransferase ASH1L: ASH1L; [histone H3]-lysine4 N-trimethyltransferase MLL1: KMT2A; [histone H3]-lysine4 N-trimethyltransferase MLL2: KMT2D; [histone H3]-lysine4 N-trimethyltransferase MLL3: KMT2C; [histone H3]-lysine4 N-trimethyltransferase MLL5: KMT2E; [histone H3]-lysine9 N-trimethyltransferase SUV39H: SUV39H2; [histone H3]-lysine9 N-trimethyltransferase EHMT: EHMT1; [histone H3]-lysine4 N-trimethyltransferase SETD1: SETD1B; [histone H3]-lysine36 N-trimethyltransferase: SETD2; [histone H3]-lysine36 N-dimethyltransferase NSD2: NSD2; [histone H3]-lysine4 N-dimethyltransferase / [histone H3]-lysine27 N-dimethyltransferase: NSD3; [histone H3]-lysine4/36 N-trimethyltransferase SMYD: SMYD2, SMYD3, SMYD1; [histone H3]-lysine79 N-trimethyltransferase: DOT1L; [histone H4]-N-methyl-L-lysine20 N-methyltransferase: KMT5B (103620700); [histone H3]-lysine27 N-trimethyltransferase EZH2: EZH2; [histone H3]-lysine9 N-trimethyltransferase PRDM2: PRDM2; [histone H3]-lysine36 N-dimethyltransferase SETMAR: 103616300; [histone H3]-lysine36 N-dimethyltransferase NSD1: NSD1; [histone H3]-lysine27 N-trimethyltransferase EZH1: EZH1; [histone H3]-lysine9 N-trimethyltransferase SETDB2: 103615163; calmodulin-lysine N-methyltransferase: CAMKMT.
- Protein N6,N6-dimethyl-L-lysine => Protein N6,N6,N6-trimethyl-L-lysine. S-Adenosyl-L-methionine + Protein N6,N6-dimethyl-L-lysine <=> S-Adenosyl-L-homocysteine + Protein N6,N6,N6-trimethyl-L-lysine (R04867, EC 2.1.1.354, 2.1.1.355, 2.1.1.356, 2.1.1.359, 2.1.1.360, 2.1.1.366, 2.1.1.60). Catalysed by [histone H3]-lysine4 N-trimethyltransferase ASH1L: ASH1L; [histone H3]-lysine4 N-trimethyltransferase MLL1: KMT2A; [histone H3]-lysine4 N-trimethyltransferase MLL2: KMT2D; [histone H3]-lysine4 N-trimethyltransferase MLL3: KMT2C; [histone H3]-lysine4 N-trimethyltransferase MLL5: KMT2E; [histone H3]-lysine9 N-trimethyltransferase SUV39H: SUV39H2; [histone H3]-lysine9 N-trimethyltransferase EHMT: EHMT1; [histone H3]-N6,N6-dimethyl-lysine9 N-methyltransferase: SETDB1 (103619600); [histone H3]-lysine4 N-trimethyltransferase SETD1: SETD1B; [histone H3]-lysine36 N-trimethyltransferase: SETD2; [histone H3]-lysine36 N-dimethyltransferase NSD2: NSD2; [histone H3]-lysine4 N-dimethyltransferase / [histone H3]-lysine27 N-dimethyltransferase: NSD3; [histone H3]-lysine4/36 N-trimethyltransferase SMYD: SMYD2, SMYD3, SMYD1; [histone H3]-lysine79 N-trimethyltransferase: DOT1L; [histone H3]-lysine27 N-trimethyltransferase EZH2: EZH2; [histone H3]-lysine9 N-trimethyltransferase PRDM2: PRDM2; [histone H3]-lysine36 N-dimethyltransferase NSD1: NSD1; [histone H3]-lysine27 N-trimethyltransferase EZH1: EZH1; [histone H3]-lysine9 N-trimethyltransferase SETDB2: 103615163; calmodulin-lysine N-methyltransferase: CAMKMT.
- N6,N6,N6-Trimethyl-L-lysine => (3S)-3-Hydroxy-N6,N6,N6-trimethyl-L-lysine. N6,N6,N6-Trimethyl-L-lysine + 2-Oxoglutarate + Oxygen <=> (3S)-3-Hydroxy-N6,N6,N6-trimethyl-L-lysine + Succinate + CO2 (R03451, EC 1.14.11.8). Catalysed by trimethyllysine dioxygenase: TMLHE (103622035).
- 4-Trimethylammoniobutanal => 4-Trimethylammoniobutanoate. 4-Trimethylammoniobutanal + NAD+ + H2O <=> 4-Trimethylammoniobutanoate + NADH + H+ (R03283, EC 1.2.1.3, 1.2.1.47). Catalysed by aldehyde dehydrogenase (NAD+): 103613337, 103613414, ALDH2 (103615936); aldehyde dehydrogenase family 9 member A1: ALDH9A1 (103612514); aldehyde dehydrogenase family 7 member A1: ALDH7A1.
- 4-Trimethylammoniobutanoate => Carnitine. 4-Trimethylammoniobutanoate + 2-Oxoglutarate + Oxygen <=> Carnitine + Succinate + CO2 (R02397, EC 1.14.11.1). Catalysed by gamma-butyrobetaine dioxygenase: BBOX1 (103624774).
